Oxidoreductases: acting on other nitrogenous compounds as donors (EC 1.7) in the metabolic network seed_Seed83332_1 of Mycobacterium tuberculosis (strain ATCC 25618 / H37Rv)

- Nitrite reductase (NAD(P)H) (rxn00569): nitrite + 3 NADPH + 5 H(+) => 3 NADP(+) + NH4(+) + 2 H2O [cytoplasm]. Genes: peg.252 and peg.253. EC 1.7.1.4
- NIRBD-RXN.c (rxn00568): nitrite + 3 NADH + 5 H(+) => 3 NAD(+) + NH4(+) + 2 H2O [cytoplasm]. Genes: peg.252 and peg.253. EC 1.7.1.15, 1.7.1.4
- Ferrocytochrome-c:oxygen oxidoreductase (rxn00058): 4 Cytochrome c3 + 2 H2O <=> 4 Cytochrome c2 + O2 [cytoplasm]. Genes: peg.2195 or peg.3045 or peg.2202. EC 1.7.2.1
